# Fructose and mannose metabolism - Chlamydia caviae
KEGG pathway cca00051
Organism: Chlamydia caviae (Prokaryotes > Bacteria > Chlamydiota > Chlamydia)
Derived from the reference map by orthology, which does not show that the pathway is active here.
Class: Metabolism > Carbohydrate metabolism

## Reactions
  D-Mannose 6-phosphate <=> D-Mannose 1-phosphate (R01818, EC 5.4.2.8). Catalysed by phosphomannomutase: CCA_00344.
  D-Fructose 6-phosphate => D-Fructose 1,6-bisphosphate. ATP + D-Fructose 6-phosphate <=> ADP + D-Fructose 1,6-bisphosphate (R00756, EC 2.7.1.11). Catalysed by 6-phosphofructokinase 1: CCA_00608.
  D-Fructose 6-phosphate <=> D-Fructose 1,6-bisphosphate. Diphosphate + D-Fructose 6-phosphate <=> Orthophosphate + D-Fructose 1,6-bisphosphate (R00764, EC 2.7.1.90). Catalysed by diphosphate-dependent phosphofructokinase: CCA_00610.
  D-Fructose 1,6-bisphosphate <=> D-Glyceraldehyde 3-phosphate. D-Fructose 1,6-bisphosphate <=> Glycerone phosphate + D-Glyceraldehyde 3-phosphate (R01068, EC 4.1.2.13). Catalysed by fructose-bisphosphate aldolase, class I: fbaB (CCA_00499).
  D-Glyceraldehyde 3-phosphate <=> Glycerone phosphate (R01015, EC 5.3.1.1). Catalysed by triosephosphate isomerase (TIM): tpiA (CCA_00308).
  D-Fructose 1-phosphate <=> Glycerone phosphate + D-Glyceraldehyde (R02568, EC 4.1.2.13). Catalysed by fructose-bisphosphate aldolase, class I: fbaB.
